Pathway: Purine metabolism - Neodiprion lecontei (redheaded pine sawfly)
KEGG pathway nlo00230
Organism: Neodiprion lecontei (redheaded pine sawfly) (Eukaryotes > Animals > Insects > Hymenoptera)
Projected from a reference pathway through KEGG orthologs, so not all of it need apply to this organism.
Class: Metabolism > Nucleotide metabolism

[Adenine ribonucleotide degradation, AMP => Urate (module M00958, complete in this genome)]
1) AMP => IMP. AMP + H2O <=> IMP + Ammonia (R00181, EC 3.5.4.6). Catalysed by AMP deaminase: AMPdeam (107221051).
2) IMP => Inosine. IMP + H2O <=> Inosine + Orthophosphate (R01126, EC 3.1.3.5). Catalysed by 5'-nucleotidase: Nt5b (107227750); 5'-nucleotidase: 107223887, 107224874.
3) From the substrate of step 1: AMP => Adenosine. AMP + H2O <=> Adenosine + Orthophosphate (R00183, EC 3.1.3.5). Catalysed by 5'-nucleotidase: Nt5b; 5'-nucleotidase: 107223887, 107224874.
4) Adenosine => Inosine. Adenosine + H2O <=> Inosine + Ammonia (R01560, EC 3.5.4.4). Catalysed by adenosine deaminase CECR1: 107217578, 107217593.
5) Inosine <=> Hypoxanthine. Inosine + Orthophosphate <=> Hypoxanthine + alpha-D-Ribose 1-phosphate (R01863, EC 2.4.2.1). Catalysed by purine-nucleoside phosphorylase: 107223684.
6) Hypoxanthine => Xanthine. Hypoxanthine + NAD+ + H2O <=> Xanthine + NADH + H+ (R01768, EC 1.17.1.4). Catalysed by xanthine dehydrogenase/oxidase: 107217249, ry (107227130). Alternatively: Hypoxanthine + Oxygen + H2O <=> Xanthine + Hydrogen peroxide (R01769, EC 1.17.3.2). Catalysed by xanthine dehydrogenase/oxidase: 107217249, ry.
7) Xanthine => Urate. Xanthine + NAD+ + H2O <=> Urate + NADH + H+ (R02103, EC 1.17.1.4). Catalysed by xanthine dehydrogenase/oxidase: 107217249, ry. Alternatively: Xanthine + H2O + Oxygen <=> Urate + Hydrogen peroxide (R02107, EC 1.17.3.2). Catalysed by xanthine dehydrogenase/oxidase: 107217249, ry.

[Guanine ribonucleotide biosynthesis, IMP => GDP,GTP (module M00050, complete in this genome)]
1) IMP => Xanthosine 5'-phosphate. IMP + NAD+ + H2O <=> Xanthosine 5'-phosphate + NADH + H+ (R01130, EC 1.1.1.205). Catalysed by IMP dehydrogenase: 107224640, 107217035, ras (107217090).
2) Xanthosine 5'-phosphate => GMP. ATP + Xanthosine 5'-phosphate + Ammonia <=> AMP + Diphosphate + GMP (R01230, EC 6.3.5.2). Catalysed by GMP synthase (glutamine-hydrolysing): bur (107222491). Alternatively: ATP + Xanthosine 5'-phosphate + L-Glutamine + H2O <=> AMP + Diphosphate + GMP + L-Glutamate (R01231, EC 6.3.5.2). Catalysed by GMP synthase (glutamine-hydrolysing): bur.
3) GMP <=> GDP. ATP + GMP <=> ADP + GDP (R00332, EC 2.7.4.8). Catalysed by guanylate kinase: 107220112.
4) GDP <=> GTP. ATP + GDP <=> ADP + GTP (R00330, EC 2.7.4.6). Catalysed by nucleoside-diphosphate kinase: nmdyn-D7 (107222196), awd (107226150), nmdyn-D6 (107220399).

[Guanine ribonucleotide degradation, GMP => Urate (module M00959, complete in this genome)]
1) GMP => Guanosine. GMP + H2O <=> Guanosine + Orthophosphate (R01227, EC 3.1.3.5). Catalysed by 5'-nucleotidase: Nt5b; 5'-nucleotidase: 107223887, 107224874.
2) Guanosine <=> Guanine. Guanosine + Orthophosphate <=> Guanine + alpha-D-Ribose 1-phosphate (R02147, EC 2.4.2.1). Catalysed by purine-nucleoside phosphorylase: 107223684.
3) Guanine => Xanthine. Guanine + H2O <=> Xanthine + Ammonia (R01676, EC 3.5.4.3). Catalysed by guanine deaminase: DhpD (107228098).
4) Xanthine => Urate. Reaction R02103 (107217249, ry), as in step 7 of module M00958. Alternatively: Reaction R02107 (107217249, ry), as in step 7 of module M00958.

[Deoxyribonucleotide biosynthesis, ADP/GDP/CDP/UDP => dATP/dGTP/dCTP/dUTP (module M00053, complete in this genome)]
1) ADP => dADP. dADP + Thioredoxin disulfide + H2O <=> Thioredoxin + ADP (R02017, EC 1.17.4.1). Catalysed by ribonucleoside-diphosphate reductase subunit M1: RnrL (107226637); ribonucleoside-diphosphate reductase subunit M2: RnrS (107222359).
2) dADP <=> dATP. ATP + dADP <=> ADP + dATP (R01137, EC 2.7.4.6). Catalysed by nucleoside-diphosphate kinase: nmdyn-D7, awd, nmdyn-D6.
3) New starting compound: GDP => dGDP. dGDP + Thioredoxin disulfide + H2O <=> GDP + Thioredoxin (R02019, EC 1.17.4.1). Catalysed by ribonucleoside-diphosphate reductase subunit M1: RnrL; ribonucleoside-diphosphate reductase subunit M2: RnrS.
4) dGDP <=> dGTP. ATP + dGDP <=> ADP + dGTP (R01857, EC 2.7.4.6). Catalysed by nucleoside-diphosphate kinase: nmdyn-D7, awd, nmdyn-D6.
5) New starting compound: CDP => dCDP. dCDP + Thioredoxin disulfide + H2O <=> Thioredoxin + CDP (R02024, EC 1.17.4.1). Catalysed by ribonucleoside-diphosphate reductase subunit M1: RnrL; ribonucleoside-diphosphate reductase subunit M2: RnrS.
6) dCDP => dCTP. ATP + dCDP <=> ADP + dCTP (R02326, EC 2.7.4.6). Catalysed by nucleoside-diphosphate kinase: nmdyn-D7, awd, nmdyn-D6.
7) New starting compound: UDP => dUDP. dUDP + Thioredoxin disulfide + H2O <=> Thioredoxin + UDP (R02018, EC 1.17.4.1). Catalysed by ribonucleoside-diphosphate reductase subunit M1: RnrL; ribonucleoside-diphosphate reductase subunit M2: RnrS.
8) dUDP => dUTP. ATP + dUDP <=> ADP + dUTP (R02331, EC 2.7.4.6). Catalysed by nucleoside-diphosphate kinase: nmdyn-D7, awd, nmdyn-D6.

[De novo purine biosynthesis, PRPP + glutamine => IMP (module M00048, partly present)]
1) 5-Phospho-alpha-D-ribose 1-diphosphate + L-Glutamine => 5-Phosphoribosylamine. 5-Phosphoribosylamine + Diphosphate + L-Glutamate <=> L-Glutamine + 5-Phospho-alpha-D-ribose 1-diphosphate + H2O (R01072, EC 2.4.2.14). Catalysed by amidophosphoribosyltransferase: 107217477.
2) 5-Phosphoribosylamine => 5'-Phosphoribosylglycinamide. ATP + 5-Phosphoribosylamine + Glycine <=> ADP + Orthophosphate + 5'-Phosphoribosylglycinamide (R04144, EC 6.3.4.13). Catalysed by phosphoribosylamine--glycine ligase / phosphoribosylglycinamide formyltransferase / phosphoribosylformylglycinamidine cyclo-ligase: Gart (107220898).
3) 5'-Phosphoribosylglycinamide => 5'-Phosphoribosyl-N-formylglycinamide. 10-Formyltetrahydrofolate + 5'-Phosphoribosylglycinamide <=> Tetrahydrofolate + 5'-Phosphoribosyl-N-formylglycinamide (R04325, EC 2.1.2.2). Catalysed by phosphoribosylamine--glycine ligase / phosphoribosylglycinamide formyltransferase / phosphoribosylformylglycinamidine cyclo-ligase: Gart.
4) 5'-Phosphoribosyl-N-formylglycinamide => 2-(Formamido)-N1-(5'-phosphoribosyl)acetamidine. ATP + 5'-Phosphoribosyl-N-formylglycinamide + L-Glutamine + H2O <=> ADP + Orthophosphate + 2-(Formamido)-N1-(5'-phosphoribosyl)acetamidine + L-Glutamate (R04463, EC 6.3.5.3). Catalysed by phosphoribosylformylglycinamidine synthase: Pfas (107222941).
5) 2-(Formamido)-N1-(5'-phosphoribosyl)acetamidine => Aminoimidazole ribotide. ATP + 2-(Formamido)-N1-(5'-phosphoribosyl)acetamidine <=> ADP + Orthophosphate + Aminoimidazole ribotide (R04208, EC 6.3.3.1). Catalysed by phosphoribosylamine--glycine ligase / phosphoribosylglycinamide formyltransferase / phosphoribosylformylglycinamidine cyclo-ligase: Gart.
6) Aminoimidazole ribotide => 5-Carboxyamino-1-(5-phospho-D-ribosyl)imidazole. Reaction R07404. No gene is listed for this step.
7) 5-Carboxyamino-1-(5-phospho-D-ribosyl)imidazole <=> 1-(5-Phospho-D-ribosyl)-5-amino-4-imidazolecarboxylate. Reaction R07405. No gene is listed for this step.
- Alternative to steps 6-7: Aminoimidazole ribotide <=> 1-(5-Phospho-D-ribosyl)-5-amino-4-imidazolecarboxylate. 1-(5-Phospho-D-ribosyl)-5-amino-4-imidazolecarboxylate <=> Aminoimidazole ribotide + CO2 (R04209, EC 4.1.1.21). Catalysed by phosphoribosylaminoimidazole carboxylase / phosphoribosylaminoimidazole-succinocarboxamide synthase: Paics (107217478).
8) 1-(5-Phospho-D-ribosyl)-5-amino-4-imidazolecarboxylate <=> 1-(5'-Phosphoribosyl)-5-amino-4-(N-succinocarboxamide)-imidazole. ATP + 1-(5-Phospho-D-ribosyl)-5-amino-4-imidazolecarboxylate + L-Aspartate <=> ADP + Orthophosphate + 1-(5'-Phosphoribosyl)-5-amino-4-(N-succinocarboxamide)-imidazole (R04591, EC 6.3.2.6). Catalysed by phosphoribosylaminoimidazole carboxylase / phosphoribosylaminoimidazole-succinocarboxamide synthase: Paics.
9) 1-(5'-Phosphoribosyl)-5-amino-4-(N-succinocarboxamide)-imidazole <=> 1-(5'-Phosphoribosyl)-5-amino-4-imidazolecarboxamide. Reaction R04559. No gene is listed for this step.
10) 1-(5'-Phosphoribosyl)-5-amino-4-imidazolecarboxamide => 1-(5'-Phosphoribosyl)-5-formamido-4-imidazolecarboxamide. 10-Formyltetrahydrofolate + 1-(5'-Phosphoribosyl)-5-amino-4-imidazolecarboxamide <=> Tetrahydrofolate + 1-(5'-Phosphoribosyl)-5-formamido-4-imidazolecarboxamide (R04560, EC 2.1.2.3). Catalysed by phosphoribosylaminoimidazolecarboxamide formyltransferase / IMP cyclohydrolase: 107224661.
11) 1-(5'-Phosphoribosyl)-5-formamido-4-imidazolecarboxamide <=> IMP. IMP + H2O <=> 1-(5'-Phosphoribosyl)-5-formamido-4-imidazolecarboxamide (R01127, EC 3.5.4.10). Catalysed by phosphoribosylaminoimidazolecarboxamide formyltransferase / IMP cyclohydrolase: 107224661.

[Purine degradation, xanthine => urea (module M00546, partly present)]
1) Xanthine => Urate. Reaction R02103 (107217249, ry), as in step 7 of module M00958. Alternatively: Reaction R02107 (107217249, ry), as in step 7 of module M00958.
2) Urate => 5-Hydroxyisourate. Urate + Oxygen + H2O <=> 5-Hydroxyisourate + Hydrogen peroxide (R02106, EC 1.7.3.3). Catalysed by urate oxidase: 107225606.
3) 5-Hydroxyisourate => 5-Hydroxy-2-oxo-4-ureido-2,5-dihydro-1H-imidazole-5-carboxylate. Reaction R06601. No gene is listed for this step.
4) 5-Hydroxy-2-oxo-4-ureido-2,5-dihydro-1H-imidazole-5-carboxylate => (S)-Allantoin. 5-Hydroxy-2-oxo-4-ureido-2,5-dihydro-1H-imidazole-5-carboxylate <=> (S)-Allantoin + CO2 (R06604, EC 4.1.1.97). Catalysed by 2-oxo-4-hydroxy-4-carboxy-5-ureidoimidazoline decarboxylase: 107219992.
5) (S)-Allantoin <=> Allantoate. (S)-Allantoin + H2O <=> Allantoate (R02425, EC 3.5.2.5). Catalysed by allantoinase: 107220907.
6) Allantoate <=> Urea. Allantoate + H2O <=> (S)-Ureidoglycolate + Urea (R02422, EC 3.5.3.4). Catalysed by allantoicase: 107225000.

[Adenine ribonucleotide biosynthesis, IMP => ADP,ATP (module M00049, partly present)]
1) IMP => N6-(1,2-Dicarboxyethyl)-AMP. GTP + IMP + L-Aspartate <=> GDP + Orthophosphate + N6-(1,2-Dicarboxyethyl)-AMP (R01135, EC 6.3.4.4). Catalysed by adenylosuccinate synthase: Adss (107217402).
2) N6-(1,2-Dicarboxyethyl)-AMP => AMP. Reaction R01083. No gene is listed for this step.
3) AMP <=> ADP. ATP + AMP <=> 2 ADP (R00127, EC 2.7.4.3). Catalysed by adenylate kinase: Ak1 (107224120), Ak2 (107227957), 107223477; adenylate kinase: Ak6 (107226371). Alternatively: Nucleoside triphosphate + AMP <=> NDP + ADP (R00333, EC 2.7.4.10). Catalysed by nucleoside-triphosphate--adenylate kinase: Ak3 (107218565).
4) ADP <=> ATP. ATP + NDP <=> ADP + Nucleoside triphosphate (R00331, EC 2.7.4.6). Catalysed by nucleoside-diphosphate kinase: nmdyn-D7, awd, nmdyn-D6.

[Further reactions]
- D-Ribose 5-phosphate => 5-Phospho-alpha-D-ribose 1-diphosphate. ATP + D-Ribose 5-phosphate <=> AMP + 5-Phospho-alpha-D-ribose 1-diphosphate (R01049, EC 2.7.6.1). Catalysed by ribose-phosphate pyrophosphokinase: Prps (107218581).
- 1-(5'-Phosphoribosyl)-5-amino-4-imidazolecarboxamide <=> 5-Amino-4-imidazolecarboxyamide. 1-(5'-Phosphoribosyl)-5-amino-4-imidazolecarboxamide + Diphosphate <=> 5-Amino-4-imidazolecarboxyamide + 5-Phospho-alpha-D-ribose 1-diphosphate (R04378, EC 2.4.2.7). Catalysed by adenine phosphoribosyltransferase: Aprt (107217216).
- Adenine <=> Deoxyadenosine. Deoxyadenosine + Orthophosphate <=> Adenine + 2-Deoxy-D-ribose 1-phosphate (R02557, EC 2.4.2.1). Catalysed by purine-nucleoside phosphorylase: 107223684.
- Deoxyadenosine => dAMP. ATP + Deoxyadenosine <=> ADP + dAMP (R02089, EC 2.7.1.145). Catalysed by deoxynucleoside kinase: dnk (107219391).
- dAMP <=> dADP. ATP + dAMP <=> ADP + dADP (R01547, EC 2.7.4.3). Catalysed by adenylate kinase: Ak1, Ak2, 107223477; adenylate kinase: Ak6.
- dAMP <=> Deoxyadenosine. dAMP + H2O <=> Deoxyadenosine + Orthophosphate (R02088, EC 3.1.3.5, 3.1.3.89). Catalysed by 5'-nucleotidase: Nt5b; 5'-deoxynucleotidase: 107226236; 5'-nucleotidase: 107223887, 107224874.
- Deoxyadenosine => Deoxyinosine. Deoxyadenosine + H2O <=> Deoxyinosine + Ammonia (R02556, EC 3.5.4.4). Catalysed by adenosine deaminase CECR1: 107217578, 107217593.
- Deoxyinosine <=> Hypoxanthine. Deoxyinosine + Orthophosphate <=> Hypoxanthine + 2-Deoxy-D-ribose 1-phosphate (R02748, EC 2.4.2.1). Catalysed by purine-nucleoside phosphorylase: 107223684.
- Adenine => 8-Hydroxyadenine. Adenine + NAD+ + H2O <=> 8-Hydroxyadenine + NADH + H+ (R12987, EC 1.17.1.4). Catalysed by xanthine dehydrogenase/oxidase: 107217249, ry.
- 8-Hydroxyadenine => 2,8-Dihydroxyadenine. 8-Hydroxyadenine + NAD+ + H2O <=> 2,8-Dihydroxyadenine + NADH + H+ (R12988, EC 1.17.1.4). Catalysed by xanthine dehydrogenase/oxidase: 107217249, ry.
- 8-Hydroxyadenine => 2,8-Dihydroxyadenine. 8-Hydroxyadenine + H2O + Oxygen <=> 2,8-Dihydroxyadenine + Hydrogen peroxide (R12990, EC 1.17.3.2). Catalysed by xanthine dehydrogenase/oxidase: 107217249, ry.
- Adenine => 8-Hydroxyadenine. Adenine + H2O + Oxygen <=> 8-Hydroxyadenine + Hydrogen peroxide (R12989, EC 1.17.3.2). Catalysed by xanthine dehydrogenase/oxidase: 107217249, ry.
- AMP <=> Adenine. AMP + Diphosphate <=> Adenine + 5-Phospho-alpha-D-ribose 1-diphosphate (R00190, EC 2.4.2.7). Catalysed by adenine phosphoribosyltransferase: Aprt.
- Adenosine <=> AMP. ATP + Adenosine <=> ADP + AMP (R00185, EC 2.7.1.20). Catalysed by adenosine kinase: Adk2 (107218725), 107219956.
- Adenosine <=> Adenine. Adenosine + Orthophosphate <=> Adenine + alpha-D-Ribose 1-phosphate (R01561, EC 2.4.2.1). Catalysed by purine-nucleoside phosphorylase: 107223684.
- Xanthosine 5'-phosphate => Xanthosine. Xanthosine 5'-phosphate + H2O <=> Xanthosine + Orthophosphate (R02719, EC 3.1.3.5). Catalysed by 5'-nucleotidase: Nt5b; 5'-nucleotidase: 107223887, 107224874.
- Xanthosine <=> Xanthine. Xanthosine + Orthophosphate <=> Xanthine + alpha-D-Ribose 1-phosphate (R02297, EC 2.4.2.1). Catalysed by purine-nucleoside phosphorylase: 107223684.
- P1,P4-Bis(5'-adenosyl)tetraphosphate => ATP. P1,P4-Bis(5'-adenosyl)tetraphosphate + H2O <=> ATP + AMP (R00184, EC 3.6.1.17). Catalysed by bis(5'-nucleosidyl)-tetraphosphatase: Apf (107219914).
- ATP => 3',5'-Cyclic AMP. ATP <=> 3',5'-Cyclic AMP + Diphosphate (R00089, EC 4.6.1.1). Catalysed by adenylate cyclase: ACXD (107222299); adenylate cyclase 3: Ac3 (107216989); adenylate cyclase 5: 107225651.
- 3',5'-Cyclic AMP => AMP. 3',5'-Cyclic AMP + H2O <=> AMP (R00191, EC 3.1.4.17, 3.1.4.53). Catalysed by cAMP-specific phosphodiesterase 4: dnc (107225786); dual 3',5'-cyclic-AMP and -GMP phosphodiesterase 11: 107223611; calcium/calmodulin-dependent 3',5'-cyclic nucleotide phosphodiesterase: 107224614; cGMP-dependent 3',5'-cyclic phosphodiesterase: 107227153; high affinity cAMP-specific and IBMX-insensitive 3',5'-cyclic phosphodiesterase 8: Pde8 (107219925).
- GMP => IMP. IMP + Ammonia + NADP+ <=> GMP + NADPH + H+ (R01134, EC 1.7.1.7). Catalysed by GMP reductase: 107225201, 107217978.
- GDP => GMP. GDP + H2O <=> GMP + Orthophosphate (R00328, EC 3.6.1.6). Catalysed by ectonucleoside triphosphate diphosphohydrolase 5/6: 107227212; soluble calcium-activated nucleotidase 1: 107218295.
- dGTP => dGMP. dGTP + H2O <=> dGMP + Diphosphate (R01855, EC 3.6.1.-). Catalysed by XTP/dITP diphosphohydrolase: 107222697.
- dGMP <=> Deoxyguanosine. dGMP + H2O <=> Deoxyguanosine + Orthophosphate (R01968, EC 3.1.3.5, 3.1.3.89). Catalysed by 5'-nucleotidase: Nt5b; 5'-deoxynucleotidase: 107226236; 5'-nucleotidase: 107223887, 107224874.
- Deoxyguanosine <=> dGMP. ATP + Deoxyguanosine <=> ADP + dGMP (R01967, EC 2.7.1.145). Catalysed by deoxynucleoside kinase: dnk.
- dGMP <=> dGDP. ATP + dGMP <=> ADP + dGDP (R02090, EC 2.7.4.8). Catalysed by guanylate kinase: 107220112.
- dZMP => dZDP. dZMP + ATP <=> dZDP + ADP (R12852, EC 2.7.4.8). Catalysed by guanylate kinase: 107220112.
- dZDP => dZTP. dZDP + ATP <=> dZTP + ADP (R12853, EC 2.7.4.6). Catalysed by nucleoside-diphosphate kinase: nmdyn-D7, awd, nmdyn-D6.
- Deoxyguanosine <=> Guanine. Deoxyguanosine + Orthophosphate <=> Guanine + 2-Deoxy-D-ribose 1-phosphate (R01969, EC 2.4.2.1). Catalysed by purine-nucleoside phosphorylase: 107223684.
- Guanosine 3'-diphosphate 5'-triphosphate <=> Guanosine 3',5'-bis(diphosphate). Guanosine 3'-diphosphate 5'-triphosphate + H2O <=> Guanosine 3',5'-bis(diphosphate) + Orthophosphate (R03409, EC 3.6.1.11). Catalysed by exopolyphosphatase: pn (107226928).
- GTP => 3',5'-Cyclic GMP. GTP <=> 3',5'-Cyclic GMP + Diphosphate (R00434, EC 4.6.1.1, 4.6.1.2). Catalysed by adenylate cyclase: ACXD; guanylate cyclase, other: 107220464, Gyc88E (107222690), Gyc32E (107217808), 107220391; adenylate cyclase 3: Ac3; adenylate cyclase 5: 107225651; guanylate cyclase soluble subunit alpha: Gycalpha99B (107217061); guanylate cyclase 2F: 107225773; atrial natriuretic peptide receptor 1: 107225742, 107227701.
- 3',5'-Cyclic GMP => GMP. 3',5'-Cyclic GMP + H2O <=> GMP (R01234, EC 3.1.4.17, 3.1.4.35). Catalysed by dual 3',5'-cyclic-AMP and -GMP phosphodiesterase 11: 107223611; calcium/calmodulin-dependent 3',5'-cyclic nucleotide phosphodiesterase: 107224614; retinal rod rhodopsin-sensitive cGMP 3',5'-cyclic phosphodiesterase subunit delta: PrBP (107224354); cGMP-specific 3',5'-cyclic phosphodiesterase, invertebrate: Pde6 (107220845); cGMP-dependent 3',5'-cyclic phosphodiesterase: 107227153.
- GTP => P1,P4-Bis(5'-guanosyl) tetraphosphate. P1,P4-Bis(5'-guanosyl) tetraphosphate + H2O <=> GTP + GMP (R01232, EC 3.6.1.17). Catalysed by bis(5'-nucleosidyl)-tetraphosphatase: Apf.
- IDP <=> ITP. ATP + IDP <=> ADP + ITP (R00722, EC 2.7.4.6). Catalysed by nucleoside-diphosphate kinase: nmdyn-D7, awd, nmdyn-D6.
- ITP => IMP. ITP + H2O <=> IMP + Diphosphate (R00720, EC 3.6.1.66). Catalysed by XTP/dITP diphosphohydrolase: 107222697.
- IDP => IMP. IDP + H2O <=> IMP + Orthophosphate (R00961, EC 3.6.1.6). Catalysed by ectonucleoside triphosphate diphosphohydrolase 5/6: 107227212; soluble calcium-activated nucleotidase 1: 107218295.
- ADP-ribose => D-Ribose 5-phosphate. ADP-ribose + H2O <=> AMP + D-Ribose 5-phosphate (R01054, EC 3.6.1.13). Catalysed by ADP-ribose diphosphatase: 107216919.
- alpha-D-Ribose 1-phosphate <=> D-Ribose 5-phosphate (R01057, EC 5.4.2.2, 5.4.2.7). Catalysed by phosphoglucomutase: Pgm1 (107226390); phosphoglucomutase / phosphopentomutase: Pgm2a (107227134).
- P1,P4-Bis(5'-xanthosyl) tetraphosphate => XTP. P1,P4-Bis(5'-xanthosyl) tetraphosphate + H2O <=> XTP + Xanthosine 5'-phosphate (R02805, EC 3.6.1.17). Catalysed by bis(5'-nucleosidyl)-tetraphosphatase: Apf.
- XTP => Xanthosine 5'-phosphate. XTP + H2O <=> Xanthosine 5'-phosphate + Diphosphate (R02720, EC 3.6.1.66). Catalysed by XTP/dITP diphosphohydrolase: 107222697.
- dIDP <=> dITP. ATP + dIDP <=> ADP + dITP (R03530, EC 2.7.4.6). Catalysed by nucleoside-diphosphate kinase: nmdyn-D7, awd, nmdyn-D6.
- dITP => 2'-Deoxyinosine 5'-phosphate. dITP + H2O <=> 2'-Deoxyinosine 5'-phosphate + Diphosphate (R03531, EC 3.6.1.66). Catalysed by XTP/dITP diphosphohydrolase: 107222697.
- Sulfate => Adenylyl sulfate. ATP + Sulfate <=> Diphosphate + Adenylyl sulfate (R00529, EC 2.7.7.4). Catalysed by 3'-phosphoadenosine 5'-phosphosulfate synthase: Papss (107220520).
- Adenylyl sulfate => 3'-Phosphoadenylyl sulfate. ATP + Adenylyl sulfate <=> ADP + 3'-Phosphoadenylyl sulfate (R00509, EC 2.7.1.25). Catalysed by 3'-phosphoadenosine 5'-phosphosulfate synthase: Papss.

[Modules complete in this genome]
- Guanine ribonucleotide biosynthesis, IMP => GDP,GTP (M00050)
- Deoxyribonucleotide biosynthesis, ADP/GDP/CDP/UDP => dATP/dGTP/dCTP/dUTP (M00053)
- PRPP biosynthesis, ribose-5P => PRPP (M00005)
- Guanine ribonucleotide degradation, GMP => Urate (M00959)
- Adenine ribonucleotide degradation, AMP => Urate (M00958)
